Glycosylphosphatidylinositol-anchor biosynthesis in Mola mola

Class: Glycolipid biosynthesis. Proteins placed by automatic annotation (unreviewed entries).

Other members. Genes: ENSMMOG00000001901.1 (A0A3Q3VNJ8), ENSMMOG00000004753.1 (A0A3Q3VTT7), ENSMMOG00000004331.1 (A0A3Q3VV82), ENSMMOG00000003376.1 (A0A3Q3VYP1), ENSMMOG00000005475.1 (A0A3Q3W5S1), ENSMMOG00000009687.1 (A0A3Q3W7U4), ENSMMOG00000005365.1 (A0A3Q3WDR0), ENSMMOG00000008970.1 (A0A3Q3WRE2), ENSMMOG00000009469.1 (A0A3Q3WT01), ENSMMOG00000015059.1 (A0A3Q3WWL5), ENSMMOG00000013559.1 (A0A3Q3WYZ3), ENSMMOG00000019469.1 (A0A3Q3XMX4), ENSMMOG00000019917.1 (A0A3Q3XNS1), ENSMMOG00000003284.1 (A0A3Q4AIT9), ENSMMOG00000018853.1 (A0A3Q4BTI0), ENSMMOG00000021148.1 (A0A3Q4BZC2)
